Pyruvate metabolism in Parvibacter caecicola DSM 22242
Subsystem of AGORA2 Parvibacter caecicola DSM 22242, a genome-scale metabolic model of Parvibacter caecicola DSM 22242, version 2.01. It holds 11 reactions and 16 genes.
Reactions are grouped by the subsystem they have in other AGORA2 strains.

1. aldehyde dehydrogenase (aminoacetaldehyde, nad[c]), EC 1.2.1.3
   Aminoacetaldehyde + Water + Nicotinamide adenine dinucleotide <-> Glycine + 2 proton + Nicotinamide adenine dinucleotide - reduced  (cytoplasm)
   Genes: Parvibacter_caecicola_DSM_22242__.RAST.CDS.1802 or Parvibacter_caecicola_DSM_22242__.RAST.CDS.721

2. Acetyl-CoA:carbon-dioxide ligase (ADP-forming), EC 6.4.1.2
   Acetyl-CoA + Carboxybiotin-carboxyl-carrier protein -> Holocarboxylase (biotin covalent bound to Lys residue of apoC) + Malonyl-CoA  (cytoplasm)
   Genes: unknown gene and (Parvibacter_caecicola_DSM_22242__.RAST.CDS.1150 or Parvibacter_caecicola_DSM_22242__.RAST.CDS.2066)

3. acetate kinase, EC 2.7.2.1
   Acetate + ATP <-> Acetyl phosphate + ADP  (cytoplasm)
   Genes: Parvibacter_caecicola_DSM_22242__.RAST.CDS.126 or Parvibacter_caecicola_DSM_22242__.RAST.CDS.2027

4. phosphotransacetylase, EC 2.3.1.8
   Acetyl-CoA + hydrogenphosphate <-> Acetyl phosphate + Coenzyme A  (cytoplasm)
   Genes: Parvibacter_caecicola_DSM_22242__.RAST.CDS.125

5. alcohol dehydrogenase (butanol), EC 1.1.1.-
   butanol + Nicotinamide adenine dinucleotide <-> Butanal + proton + Nicotinamide adenine dinucleotide - reduced  (cytoplasm)
   Genes: Parvibacter_caecicola_DSM_22242__.RAST.CDS.1549 and unknown gene

6. Hydroxyacylglutathione Hydrolase, EC 3.1.2.6
   Water + (R)-S-lactoylglutathionate(1-) -> Reduced glutathione + proton + D-lactate  (cytoplasm)
   Genes: Parvibacter_caecicola_DSM_22242__.RAST.CDS.474

7. L-Lactate dehydrogenase, irreversible
   2 Ferricytochrome c + L-lactate -> 2 Ferrocytochrome C + 2 proton + Pyruvate  (cytoplasm)
   Genes: Parvibacter_caecicola_DSM_22242__.RAST.CDS.1589

8. Pyruvate-flavodoxin oxidoreductase (EC 1.2.7.-), EC 1.2.7.1
   Acetyl-CoA + Carbon dioxide + Reduced ferredoxin <-> Coenzyme A + Oxidized ferredoxin + proton + Pyruvate  (cytoplasm)
   Genes: Parvibacter_caecicola_DSM_22242__.RAST.CDS.1319 or Parvibacter_caecicola_DSM_22242__.RAST.CDS.1321 or Parvibacter_caecicola_DSM_22242__.RAST.CDS.1320 or Parvibacter_caecicola_DSM_22242__.RAST.CDS.427 or Parvibacter_caecicola_DSM_22242__.RAST.CDS.408

9. L-Lactate dehydrogenase (ubiquinone), EC 1.1.2.3
   L-lactate + Ubiquinone-8 -> Pyruvate + Ubiquinol-8  (cytoplasm)
   Genes: Parvibacter_caecicola_DSM_22242__.RAST.CDS.1589

10. L-Lactate dehydrogenase (menaquinone), EC 1.1.2.3
   L-lactate + Menaquinone 8 -> Menaquinol 8 + Pyruvate  (cytoplasm)
   Genes: Parvibacter_caecicola_DSM_22242__.RAST.CDS.1589

11. Malic Enzyme (NADP), EC 1.1.1.40
   L-malate + Nicotinamide adenine dinucleotide phosphate -> Carbon dioxide + Nicotinamide adenine dinucleotide phosphate - reduced + Pyruvate  (cytoplasm)
   Genes: Parvibacter_caecicola_DSM_22242__.RAST.CDS.1899